Organism: Rhizobium gallicum bv. gallicum R602sp. Proteins placed by automatic annotation (unreviewed entries).

Sub-pathway: protoheme from protoporphyrin-IX
Step 1 of 1: protoporphyrin ferrochelatase (EC 4.98.1.1); coproporphyrin ferrochelatase (EC 4.99.1.9). Genes: hemH (RGR602_CH03453, A0A0B4X6J5)
  heme b + 2 H(+) = protoporphyrin IX + Fe(2+) [RHEA:22584]
  Fe-coproporphyrin III + 2 H(+) = coproporphyrin III + Fe(2+) [RHEA:49572]

Pathway: protoheme biosynthesis (porphyrin-containing compound metabolism) in Rhizobium gallicum bv. gallicum R602sp.
